MapMan bin: Phytohormone action > signalling peptides > NCRP (non-cysteine-rich-peptide) category > DVL/ROT-peptide activity
Species: Acer truncatum
Database: MapMan bin assignment (PLAZA 5.0)
Identifier: 11.10.1.6
Parent bin: Phytohormone action > signalling peptides > NCRP (non-cysteine-rich-peptide) category
Child terms with annotated genes: Phytohormone action > signalling peptides > NCRP (non-cysteine-rich-peptide) category > DVL/ROT-peptide activity > DVL/RTFL-precursor polypeptide (4)

Phytohormone action > signalling peptides > NCRP (non-cysteine-rich-peptide) category > DVL/ROT-peptide activity > DVL/RTFL-precursor polypeptide (4):
Atru.chr1.4181 Atru.chr11.1355 Atru.chr12.418 Atru.chr3.3969
